MapMan bin: RNA biosynthesis > organelle machinery > RNA polymerase activities > plastid-encoded RNA polymerase (PEP) complex > regulatory co-factor components > component TAC17
Species: Oropetium thomaeum
Database: MapMan bin assignment (PLAZA 5.0)
Identifier: 15.6.1.2.3.7
Parent bin: RNA biosynthesis > organelle machinery > RNA polymerase activities > plastid-encoded RNA polymerase (PEP) complex > regulatory co-factor components

Genes assigned to this bin (2):
- Ot_Chr6_g01581
- Ot_Chr1_gn30737
